Organism: Clostridium saccharolyticum WM1, genome GCF_000144625.1 (Clostridia); 6 of 27 orthologous groups of one pathway present.

- GspF, Type II secretion system/type IV pilus membrane platform protein GspF/PulF/PilC (COG1459): CLOSA_RS06630 (WP_013271998.1, 350 aa)
- GspO, Type II secretion system/type IV prepilin peptidase GspO/PulO/PilD (COG1989): CLOSA_RS14255 (WP_013273468.1, 140 aa), CLOSA_RS17820 (WP_013274133.1, 188 aa)
- FimV, Type IV pilus assembly protein FimV (COG3170): CLOSA_RS23255 (WP_242647818.1, 547 aa)
- PilF, Type IV pilus assembly pilotin PilF, contains TPR repeats (COG3063): CLOSA_RS00465 (WP_013270826.1, 1091 aa)
- PilJ, PilJ domain of type IV pilus chemoreceptor PilJ (COG6004): CLOSA_RS21960 (WP_013274443.1, 511 aa)
- PilT, Type IV pilus retraction ATPase PilT/PilU (COG2805): CLOSA_RS06655 (WP_013272003.1, 355 aa)
Not found in this genome: EpsS (COG6003), FimT (COG4970), GspC (COG3031), GspD (COG1450), GspE (COG2804), GspL (COG4972), GspM (COG3166), GspN (COG6001), GspO (COG2165), GspS (COG6002), ComE (COG4796), PulJ (COG4795), PilO (COG3167), PilA (COG4969), PilE (COG4968), PilV (COG4967), PilW (COG4966), PilX (COG4726), PilY1 (COG3419), PilX2 (COG6006), PilY2 (COG6005)

Pathway or system: Type II secretion/Type IV pili.
